# Secondary metabolism > phenolics > flavonoid biosynthesis > isoflavonoids

Organism: Capsicum annuum
Source: MapMan bin assignment (PLAZA 5.0)

Secondary metabolism > phenolics > flavonoid biosynthesis > isoflavonoids > isoflavone synthase (3):
CAN.G1377.8 CAN.G394.15 CAN.G394.16

Secondary metabolism > phenolics > flavonoid biosynthesis > isoflavonoids > 2-hydroxyisoflavanone dehydratase (2):
- CAN.G668.18
- CAN.G668.21

Identifier: 9.2.2.9
Parent bin: Secondary metabolism > phenolics > flavonoid biosynthesis
Child terms with annotated genes: Secondary metabolism > phenolics > flavonoid biosynthesis > isoflavonoids > isoflavone synthase (3); Secondary metabolism > phenolics > flavonoid biosynthesis > isoflavonoids > 2-hydroxyisoflavanone dehydratase (2)
